Heme O biosynthesis in Agrilutibacter terrestris

Class: Porphyrin-containing compound metabolism. Proteins placed by automatic annotation (unreviewed entries).

Sub-pathway: heme O from protoheme
Step 1 of 1: heme o synthase (EC 2.5.1.141). Genes: cyoE (H8B22_06330, A0A7H0G0K1)
  heme b + (2E,6E)-farnesyl diphosphate + H2O = Fe(II)-heme o + diphosphate [RHEA:28070]
